MapMan bin: RNA biosynthesis > DNA-dependent RNA polymerase (Pol) complexes
Species: Saccharum spontaneum
Database: MapMan bin assignment (PLAZA 5.0)
Identifier: 15.1
Parent bin: RNA biosynthesis
Child terms with annotated genes: RNA biosynthesis > DNA-dependent RNA polymerase (Pol) complexes > Pol I catalytic components (3); RNA biosynthesis > DNA-dependent RNA polymerase (Pol) complexes > Pol II catalytic components (6); RNA biosynthesis > DNA-dependent RNA polymerase (Pol) complexes > Pol III catalytic components (3); RNA biosynthesis > DNA-dependent RNA polymerase (Pol) complexes > Pol IV catalytic components (5); RNA biosynthesis > DNA-dependent RNA polymerase (Pol) complexes > Pol V catalytic components (9); RNA biosynthesis > DNA-dependent RNA polymerase (Pol) complexes > Pol I-V shared regulatory components (73)

RNA biosynthesis > DNA-dependent RNA polymerase (Pol) complexes > Pol I catalytic components (3):
Sspon.07G0002930-1A, Sspon.07G0002930-2B, Sspon.07G0022130-2C

RNA biosynthesis > DNA-dependent RNA polymerase (Pol) complexes > Pol II catalytic components (6):
Sspon.01G0055960-2D, Sspon.06G0011120-1A, Sspon.06G0011120-1P, Sspon.06G0011120-1T, Sspon.06G0011120-2B, Sspon.06G0011120-3C

RNA biosynthesis > DNA-dependent RNA polymerase (Pol) complexes > Pol III catalytic components (3):
Sspon.05G0031690-2D, Sspon.05G0024880-1B, Sspon.05G0031690-1C

RNA biosynthesis > DNA-dependent RNA polymerase (Pol) complexes > Pol IV catalytic components (5):
Sspon.05G0022440-1B, Sspon.06G0010410-2B, Sspon.06G0010410-3C, Sspon.05G0004950-2B, Sspon.06G0010410-1A

RNA biosynthesis > DNA-dependent RNA polymerase (Pol) complexes > Pol V catalytic components (9):
Sspon.06G0010410-3C, Sspon.04G0018230-1T, Sspon.05G0022440-1B, Sspon.04G0018230-2B, Sspon.06G0010410-1A, Sspon.04G0018230-1A, Sspon.03G0038220-1C, Sspon.06G0010410-2B, Sspon.03G0038240-1C

RNA biosynthesis > DNA-dependent RNA polymerase (Pol) complexes > Pol I-V shared regulatory components (73):
Sspon.01G0022610-1A, Sspon.01G0022610-2B, Sspon.01G0022610-3C, Sspon.01G0022610-4D, Sspon.01G0047570-1B, Sspon.01G0047570-2D, Sspon.01G0062290-1D, Sspon.01G0062290-1P, Sspon.02G0018120-2B, Sspon.02G0019120-1A, Sspon.02G0019120-3C, Sspon.02G0019690-1A, Sspon.02G0019690-2B, Sspon.02G0026350-1A, Sspon.02G0026350-2B, Sspon.02G0034010-1B, Sspon.02G0055080-1C, Sspon.02G0055080-2D, Sspon.03G0004100-1A, Sspon.03G0004100-2B, Sspon.03G0004100-3C, Sspon.03G0022110-1A, Sspon.03G0022110-1P, Sspon.03G0022110-2B, Sspon.03G0022110-3C,
Sspon.03G0022110-4D, Sspon.04G0004610-1A, Sspon.04G0004610-2B, Sspon.04G0004610-3C, Sspon.04G0004610-4D, Sspon.04G0029830-1B, Sspon.04G0029830-2D, Sspon.04G0034670-1C, Sspon.05G0008270-1A, Sspon.05G0008270-2B, Sspon.05G0008270-3C, Sspon.05G0008270-4D, Sspon.05G0014390-1P, Sspon.05G0014760-1A, Sspon.05G0014760-1P, Sspon.05G0014760-2B, Sspon.05G0014760-3C, Sspon.05G0014760-4D, Sspon.05G0016250-1A, Sspon.05G0016250-2B, Sspon.05G0016250-3C, Sspon.05G0016250-4D, Sspon.05G0019880-1P, Sspon.05G0030110-1B, Sspon.05G0030110-1P,
Sspon.05G0030110-2C, Sspon.05G0030110-3D, Sspon.06G0023200-1B, Sspon.06G0023200-2C, Sspon.06G0023200-3D, Sspon.06G0027090-1B, Sspon.06G0027090-2C, Sspon.07G0019570-2B, Sspon.07G0019570-4D, Sspon.07G0020240-1A, Sspon.07G0020240-2B, Sspon.07G0020240-3D, Sspon.07G0023260-1B, Sspon.07G0023260-2C, Sspon.07G0026050-1B, Sspon.07G0026050-1P, Sspon.07G0026050-2D, Sspon.07G0034470-1C, Sspon.07G0035450-1D, Sspon.08G0002560-1A, Sspon.08G0002560-2B, Sspon.08G0002560-3C, Sspon.08G0002560-4D
